Organism: Panicum virgatum
Source: SwitchgrassCyc enzyme list, placed on PMN pathways by enzyme name (computationally predicted pathway/genome database)

Reaction steps:
1. 3-phospho-D-glycerate + ATP <=> 3-phospho-D-glyceroyl phosphate + ADP (EC 2.7.2.3)
   enzyme: phosphoglycerate kinase, encoded by Pavir.4KG359776, Pavir.1NG064600, Pavir.9KG200000, Pavir.3NG079559, Pavir.3KG372762, Pavir.1KG072100, Pavir.8NG239507, Pavir.9NG326300, Pavir.4NG276011
2. H+ + 3-phospho-D-glyceroyl phosphate + NADH <=> D-glyceraldehyde 3-phosphate + phosphate + NAD+ (EC 1.2.1.12)
   enzyme: glyceraldehyde-3-phosphate dehydrogenase, encoded by Pavir.7KG187300, Pavir.6NG019600, Pavir.6NG038600, Pavir.1NG066000, Pavir.1NG119400, Pavir.1NG170138, Pavir.5NG493500, Pavir.5NG132200, Pavir.3NG258063, Pavir.9KG550900, Pavir.6KG023500, Pavir.3KG325100, Pavir.1KG073700, Pavir.5KG548300, Pavir.7NG178500, Pavir.5KG124900, Pavir.9NG085000, Pavir.9NG759977
3. glycerone phosphate + D-glyceraldehyde 3-phosphate <=> β-D-fructofuranose 1,6-bisphosphate (EC 4.1.2.13)
   enzyme: fructose-bisphosphate aldolase, encoded by Pavir.8KG064300, Pavir.4KG304400, Pavir.1NG457400, Pavir.5NG135800, Pavir.5NG012556, Pavir.3NG030100, Pavir.3KG041253, Pavir.1KG219100, Pavir.5KG704300, Pavir.5KG128900, Pavir.8NG060400, Pavir.4NG198500
4. β-D-fructofuranose 1,6-bisphosphate + H2O => β-D-fructofuranose 6-phosphate + phosphate (EC 3.1.3.11; location: periplasm (sensu Gram-negative Bacteria), cytosol)
   enzyme: fructose-1,6-bisphosphatase, encoded by Pavir.8KG315000, Pavir.4KG356400, Pavir.5NG110100, Pavir.3NG140753, Pavir.9KG500300, Pavir.3KG122783, Pavir.5KG658300, Pavir.9NG705800, Pavir.4NG273000
5. β-D-fructofuranose 6-phosphate <=> α-D-glucose 6-phosphate (EC 5.3.1.9)
   enzyme: glucose-6-phosphate isomerase, encoded by Pavir.9NG088019, Pavir.8KG205900, Pavir.2KG357400, Pavir.9KG274926, Pavir.9KG316380, Pavir.2NG361400
6. D-glucopyranose 6-phosphate <=> α-D-glucopyranose 1-phosphate (EC 5.4.2.2)
   enzyme: phosphoglucomutase, encoded by Pavir.4NG174900, Pavir.4KG114900, Pavir.4KG104100, Pavir.4KG127615, Pavir.2KG232200, Pavir.9KG033182, Pavir.3KG239100, Pavir.3KG239000, Pavir.2NG272900, Pavir.4NG174911, Pavir.9NG138600
7. α-D-glucopyranose 1-phosphate + UTP + H+ <=> UDP-α-D-glucose + diphosphate (EC 2.7.7.64, 2.7.7.9)
   no enzyme is linked to this step in the database
8. UDP-α-D-glucose + β-D-fructofuranose 6-phosphate => sucrose 6F-phosphate + UDP + H+ (EC 2.4.1.14)
   enzyme: sucrose phosphate synthase, encoded by Pavir.8KG147100, Pavir.4KG337800, Pavir.6NG190500, Pavir.1NG081500, Pavir.5NG012663, Pavir.6KG226100, Pavir.3KG226913, Pavir.1KG090700, Pavir.5KG720400, Pavir.8NG150800, Pavir.4NG248300
   follows step 4
9. sucrose 6F-phosphate + H2O => sucrose + phosphate (EC 3.1.3.24)
   enzyme: sucrose phosphate phosphatase, encoded by Pavir.5NG369700, Pavir.3NG189313, Pavir.3NG188964, Pavir.3KG143200, Pavir.5KG244800

Genes (81): Pavir.4KG359776, Pavir.1NG064600, Pavir.9KG200000, Pavir.3NG079559, Pavir.3KG372762, Pavir.1KG072100, Pavir.8NG239507, Pavir.9NG326300, Pavir.4NG276011, Pavir.7KG187300, Pavir.6NG019600, Pavir.6NG038600, Pavir.1NG066000, Pavir.1NG119400, Pavir.1NG170138, Pavir.5NG493500, Pavir.5NG132200, Pavir.3NG258063, Pavir.9KG550900, Pavir.6KG023500, Pavir.3KG325100, Pavir.1KG073700, Pavir.5KG548300, Pavir.7NG178500, Pavir.5KG124900, Pavir.9NG085000, Pavir.9NG759977, Pavir.8KG064300, Pavir.4KG304400, Pavir.1NG457400, Pavir.5NG135800, Pavir.5NG012556, Pavir.3NG030100, Pavir.3KG041253, Pavir.1KG219100, Pavir.5KG704300, Pavir.5KG128900, Pavir.8NG060400, Pavir.4NG198500, Pavir.8KG315000, Pavir.4KG356400, Pavir.5NG110100, Pavir.3NG140753, Pavir.9KG500300, Pavir.3KG122783, Pavir.5KG658300, Pavir.9NG705800, Pavir.4NG273000, Pavir.9NG088019, Pavir.8KG205900, Pavir.2KG357400, Pavir.9KG274926, Pavir.9KG316380, Pavir.2NG361400, Pavir.4NG174900, Pavir.4KG114900, Pavir.4KG104100, Pavir.4KG127615, Pavir.2KG232200, Pavir.9KG033182, Pavir.3KG239100, Pavir.3KG239000, Pavir.2NG272900, Pavir.4NG174911, Pavir.9NG138600, Pavir.8KG147100, Pavir.4KG337800, Pavir.6NG190500, Pavir.1NG081500, Pavir.5NG012663, Pavir.6KG226100, Pavir.3KG226913, Pavir.1KG090700, Pavir.5KG720400, Pavir.8NG150800, Pavir.4NG248300, Pavir.5NG369700, Pavir.3NG189313, Pavir.3NG188964, Pavir.3KG143200, Pavir.5KG244800

Pathway name: sucrose biosynthesis I (from photosynthesis)

Identifier: SUCSYN-PWY
Synonyms: sucrose biosynthesis I (from Calvin cycle intermediates); sucrose biosynthesis I
Pathway class: Sucrose Biosynthesis
Sub-pathways: UDP-α-D-glucose biosynthesis I
Linked pathways: glycerone phosphate -> Calvin-Benson-Bassham cycle; 3-phospho-D-glycerate -> Calvin-Benson-Bassham cycle
Expected taxonomic range: Cyanobacteriota; Viridiplantae
Evidence in the reference record: experimental
References: PMID 21253566, 15012202

Summary (from the reference record of this pathway):
Triose phosphate, the product of photosynthetic carbon fixation, is transported from the chloroplast into the cytoplasm. In the cytoplasm, it is transformed to hexose phosphate by enzymes of the gluconeogenesis pathway. These hexoses are used in sucrose biosynthesis in the cytoplasm. Sucrose is thus the principal product of carbon fixation during photosynthesis. It is the form in which most fixed organic carbon is translocated from photosynthetic tissue to non-photosynthetic organs. Sucrose provides substrates for storage glycosides such as starch and fructans. Storage glycosides including sucrose are mobilized and utilized during seed germination and plant growth. The last step of sucrose biosynthesis involves the enzymatic reaction of either sucrose-6-phosphate phosphorylase, or sucrose synthase. The latter one was speculated not to be the case in vivo. Under most physiological conditions, sucrose synthase is usually assigned a role in sucrose cleavage rather than its synthesis.
